Organism: Selaginella moellendorffii
Source: MapMan bin assignment (PLAZA 5.0)

Regulatory phosphorylation (4):
SMO201G0029 SMO347G0379 SMO364G0095 SMO115G0202

Regulatory acetylation (2):
SMO230G0119, SMO336G0035

Non-photochemical quenching (13):
SMO266G0012, SMO297G0027, SMO334G0031, SMO297G0014, SMO146G0179, SMO270G0104, SMO147G0254, SMO118G0186, SMO270G0143, SMO134G0128, SMO337G0037, SMO358G0750, SMO347G0004

Thylakoid grana stacking (3):
SMO275G0067, SMO340G0151, SMO139G0085

Factor activities (7):
SMO111G0154, SMO174G0105, SMO356G0636, SMO358G0032, SMO229G0021, SMO232G0004, SMO340G0196

MapMan bin: Photosynthesis > photophosphorylation > photosystem II > photosynthetic acclimation
Identifier: 1.1.1.5
Parent bin: Photosynthesis > photophosphorylation > photosystem II
Child terms with annotated genes: Photosynthesis > photophosphorylation > photosystem II > photosynthetic acclimation > regulatory phosphorylation (4); Photosynthesis > photophosphorylation > photosystem II > photosynthetic acclimation > regulatory acetylation (2); Photosynthesis > photophosphorylation > photosystem II > photosynthetic acclimation > non-photochemical quenching (NPQ) (13); Photosynthesis > photophosphorylation > photosystem II > photosynthetic acclimation > thylakoid grana stacking (3); Photosynthesis > photophosphorylation > photosystem II > photosynthetic acclimation > acclimation factor activities (7)
